Inorganic nutrients metabolism

Organism: Camelina sativa
Source: Plant Reactome R-CST-5368291; GO: metabolic process (GO:0008152)

Inferred computationally, by protein orthology, from the curated rice pathway; names of forms and residue numbers follow that pathway's proteins.

Part of: Metabolism and regulation
Child pathways:
- Ammonia assimilation cycle
- Cyanate degradation
- Nitrate assimilation
- Sulfate activation for sulfonation
- Thiosulfate disproportionation III (rhodanese)
- Response to iron deficiency

Participating genes (sub-pathways included) (97): Csa03g017380, Csa04g022590, Csa06g015530, Csa07g030240, Csa07g030250, Csa07g050440, Csa07g058310, Csa08g008760, Csa08g018860, Csa08g060380, Csa09g059870, Csa10g008660, Csa10g039910, Csa11g009520, Csa11g017870, Csa11g037270, Csa11g045000, Csa11g085280, Csa11g089360, Csa12g069780, Csa13g006170, Csa14g047420, Csa16g031990, Csa16g042000, Csa17g018920, Csa20g068680, LOC104700865, LOC104701054, LOC104701679, LOC104705751, LOC104708618, LOC104710871, LOC104712587, LOC104713453, LOC104714208, LOC104717596, LOC104717873, LOC104718958, LOC104719378, LOC104719399, LOC104722587, LOC104724121, LOC104725082, LOC104725874, LOC104728554, LOC104728648, LOC104730756, LOC104731050, LOC104732176, LOC104732538, LOC104732648, LOC104732729, LOC104734502, LOC104735493, LOC104735690, LOC104736461, LOC104739516, LOC104740015, LOC104740332, LOC104740691, LOC104741072, LOC104746759, LOC104746848, LOC104750214, LOC104750402, LOC104752353, LOC104754956, LOC104755967, LOC104756339, LOC104756737, LOC104757885, LOC104758977, LOC104760581, LOC104761363, LOC104761373, LOC104761659, LOC104766186, LOC104766262, LOC104768604, LOC104768692, LOC104769713, LOC104769941, LOC104770834, LOC104775570, LOC104776108, LOC104777515, LOC104781120, LOC104783296, LOC104784593, LOC104787250, LOC104787644, LOC104787782, LOC104787894, LOC104788448, LOC104791526, LOC104793691, LOC109124824